Organism: Clostridium saccharoperbutylacetonicum N1-4(HMT). Proteins placed by automatic annotation (unreviewed entries).

Sub-pathway: GMP from XMP (L-Gln route)
Step 1 of 1: GMP synthase (glutamine-hydrolyzing) (EC 6.3.5.2). Genes: guaA1 (Cspa_c04460, M1M8L0)
  XMP + L-glutamine + ATP + H2O = GMP + L-glutamate + AMP + diphosphate + 2 H(+) [RHEA:11680]

Pathway: GMP biosynthesis (purine metabolism) in Clostridium saccharoperbutylacetonicum N1-4(HMT).
